1,4-dihydroxy-2-naphthoate biosynthesis in Enterococcus columbae DSM 7374 = ATCC 51263

Class: Quinol/quinone metabolism. Proteins placed by automatic annotation (unreviewed entries).

Sub-pathway: 1,4-dihydroxy-2-naphthoate from chorismate
Step 2 of 7: 2-succinyl-5-enolpyruvyl-6-hydroxy-3-cyclohexene-1-carboxylic-acid synthase (EC 2.2.1.9). Genes: menD (I568_01564, S0KAZ9)
  isochorismate + 2-oxoglutarate + H(+) = 5-enolpyruvoyl-6-hydroxy-2-succinyl-cyclohex-3-ene-1-carboxylate + CO2 [RHEA:25593]
Step 3 of 7: 2-succinyl-6-hydroxy-2,4-cyclohexadiene-1-carboxylate synthase (EC 4.2.99.20). Genes: menH (I568_01563, S1NU95)
  5-enolpyruvoyl-6-hydroxy-2-succinyl-cyclohex-3-ene-1-carboxylate = (1R,6R)-6-hydroxy-2-succinyl-cyclohexa-2,4-diene-1-carboxylate + pyruvate [RHEA:25597]
Step 5 of 7: o-succinylbenzoate--CoA ligase (EC 6.2.1.26). Genes: menE (I568_01566, S1NS96)
  2-succinylbenzoate + ATP + CoA = 2-succinylbenzoyl-CoA + AMP + diphosphate [RHEA:17009]
Step 6 of 7: 1,4-dihydroxy-2-naphthoyl-CoA synthase (EC 4.1.3.36). Genes: menB (I568_01567, S0KD44)
  2-succinylbenzoyl-CoA + H(+) = 1,4-dihydroxy-2-naphthoyl-CoA + H2O [RHEA:26562]

Not placed at a step:
Other members. Genes: I568_01562 (S1N435)
